Pyruvate fermentation in Neisseria chenwenguii

Class: Fermentation. Proteins placed by automatic annotation (unreviewed entries).

Sub-pathway: formate from pyruvate
Step 1 of 1: formate C-acetyltransferase (EC 2.3.1.54). Genes: pflB (BG910_02055, A0A220RZN9)
  formate + acetyl-CoA = pyruvate + CoA [RHEA:11844]
